Organism: Nicotiana tomentosiformis
Source: PlantRegMap

Genes with the motif in their promoter (939):
LOC104105038, LOC104117028, LOC104103011, LOC104089205, LOC104121307, LOC104093630, LOC104111440, LOC104094047, LOC104115254, LOC104112062, LOC104100980, LOC104087627, LOC104110260, LOC104110804, LOC104091442, LOC104106663, LOC104089453, LOC104110754, LOC104105862, LOC104104459, LOC104109911, LOC104107754, LOC104106631, LOC104118090, LOC104119013,
LOC104088704, LOC104116217, LOC104097709, LOC104091010, LOC104092213, LOC104100993, LOC104118079, LOC104105104, LOC104100511, LOC104108325, LOC104090117, LOC104120965, LOC104118080, LOC104108100, LOC104115716, LOC104118077, LOC104087188, LOC104103559, LOC104117483, LOC104101909, LOC104098861, LOC104086631, LOC104118290, LOC104109777, LOC104106820,
LOC104085846, LOC104094930, LOC104089953, LOC104090525, LOC104106875, LOC104091303, LOC104113194, LOC104096022, LOC104103087, LOC104098457, LOC104102216, LOC104116885, LOC104093684, LOC104100418, LOC104118416, LOC104119444, LOC104093943, LOC104093638, LOC104109607, LOC104086816, LOC104102092, LOC104101471, LOC104100119, LOC104094280, LOC104091090,
LOC104093010, LOC104095127, LOC104090149, LOC104119065, LOC104110549, LOC104113594, LOC104117469, LOC104085043, LOC104092699, LOC104091656, LOC104089263, LOC104119576, LOC104097602, LOC104102439, LOC104118882, LOC104091653, LOC104085461, LOC104087816, LOC104121464, LOC104086050, LOC104119061, LOC104087030, LOC104117911, LOC104118787, LOC104115170,
LOC104111718, LOC104086678, LOC104118308, LOC104097620, LOC104087953, LOC104113963, LOC104096542, LOC104106215, LOC104120109, LOC104087883, LOC104100310, LOC104094358, LOC104110402, LOC104110255, LOC104086913, LOC104113298, LOC104109982, LOC104092694, LOC104106267, LOC104118420, LOC104105584, LOC104093006, LOC104116138, LOC104098426, LOC104094122,
LOC104087965, LOC104105379, LOC104113724, LOC104107878, LOC104117552, LOC104098914, LOC104107566, LOC104118105, LOC104093608, LOC104086047, LOC104093856, LOC104109123, LOC104104395, LOC104115880, LOC104093387, LOC104087844, LOC104114515, LOC104086908, LOC104089966, LOC104089550, LOC104102827, LOC104105507, LOC104098157, LOC104088842, LOC104087618,
LOC104096078, LOC104109455, LOC104096579, LOC104108487, LOC104085549, LOC104100472, LOC104098125, LOC104091796, LOC104120973, LOC104111624, LOC104111746, LOC104104070, LOC104097514, LOC104093597, LOC104089965, LOC104094035, LOC104111094, LOC104088166, LOC104091456, LOC104088010, LOC104106490, LOC104102809, LOC104096140, LOC104108668, LOC104091337,
LOC104121057, LOC104107597, LOC104086206, LOC104103215, LOC104107814, LOC104112017, LOC104114438, LOC104115310, LOC104110721, LOC104107660, LOC104120710, LOC104089335, LOC104112587, LOC104111824, LOC104121629, LOC104111719, LOC104097333, LOC104106370, LOC104094255, LOC104111628, LOC104091226, LOC104093749, LOC104089512, LOC104105471, LOC104102152,
LOC104119592, LOC104108567, LOC104096849, LOC104101681, LOC104097190, LOC104112573, LOC104119924, LOC104120702, LOC104105016, LOC104113011, LOC104109116, LOC104091098, LOC104119175, LOC104103909, LOC104105120, LOC104104840, LOC104106266, LOC104090013, LOC104121414, LOC104102751, LOC104107666, LOC104117257, LOC104085581, LOC104099082, LOC104102194,
LOC104113721, LOC104111081, LOC104110043, LOC104088715, LOC104095877, LOC104103866, LOC104090582, LOC104116895, LOC104091011, LOC104109566, LOC104113447, LOC104119048, LOC104096623, LOC104086329, LOC104116019, LOC104109436, TRNAR-UCG, LOC104101969, LOC104112883, LOC104117414, LOC104091473, LOC104111728, LOC104102677, LOC104100533, LOC104110790,
LOC104114489, LOC104118361, LOC104088156, LOC104089436, LOC104114310, LOC104090053, LOC104117074, LOC104085179, LOC104106201, LOC104086822, LOC104119984, LOC104109519, LOC104118280, LOC104100884, LOC104107244, LOC104114078, LOC104085889, TRNAG-GCC, LOC104114279, LOC104087833, TRNAI-AAU, LOC104089214, LOC104096295, LOC104096290, LOC104086196,
LOC104119019, LOC104116852, LOC104118551, LOC104104558, LOC104094935, LOC104085707, LOC104110048, LOC104117997, LOC104103409, TRNAG-UCC, LOC104104986, LOC104106092, LOC104086515, LOC104121463, LOC104100150, LOC104117374, LOC104112257, LOC104088847, LOC104110532, LOC104092563, LOC104085966, LOC104114184, LOC104099378, LOC104099881, LOC104085139,
LOC104119377, LOC104099328, LOC104090661, LOC104087340, LOC104116763, LOC104090578, LOC104107719, LOC104090074, LOC104091188, LOC104094225, LOC104099544, LOC104110940, LOC104107792, LOC104116420, LOC104095612, LOC104115663, LOC104107634, LOC104114898, LOC104085574, LOC104094608, LOC104114772, LOC104102811, LOC104110454, LOC104107323, LOC104084819,
LOC104093066, LOC104102657, LOC104099450, LOC104116658, LOC104118036, LOC104092172, LOC104093811, LOC104098911, LOC104087662, LOC104115807, LOC104103244, LOC104111565, LOC104121135, LOC104120991, LOC104100270, LOC104105700, LOC104085685, LOC104112755, LOC104084521, LOC104110052, LOC104105068, LOC104115090, LOC104100471, LOC104101852, LOC104110055,
LOC104114141, LOC104113769, LOC104087466, LOC104107635, LOC104111950, LOC104104500, LOC104110562, LOC104085903, LOC104100361, LOC104099273, LOC104090048, LOC104115200, LOC104086892, LOC104084541, LOC104098229, LOC104097309, LOC104094778, LOC104096833, LOC104104447, LOC104109320, LOC104109509, LOC104098544, LOC104120683, LOC104112879, LOC104118745,
LOC104094129, LOC104103958, LOC104118582, LOC104116304, LOC104106131, LOC104090951, LOC104085116, LOC104094473, LOC104109585, LOC104113538, LOC104100007, LOC104115938, LOC104087690, LOC104093926, LOC104110203, LOC104089914, LOC104108712, LOC104085652, LOC104105498, LOC104111459, LOC104097230, LOC104086175, LOC104090662, LOC104116594, LOC104121444,
LOC104110008, LOC104108078, LOC104106173, LOC104087715, LOC104089805, LOC104116636, LOC104108180, LOC104096784, LOC104107228, LOC104104075, LOC104095910, LOC104088681, LOC104091059, LOC104101772, LOC104095885, LOC104084643, LOC104085968, LOC104084660, LOC104086082, LOC104101314, LOC104101688, LOC104087937, LOC104093990, LOC104089060, LOC104114151,
LOC104093398, LOC104095540, LOC104087348, LOC104113593, LOC104110382, LOC104111747, LOC104108465, LOC104114846, LOC104088640, LOC104109468, LOC104094394, LOC104093448, LOC104116762, LOC104117038, LOC104092365, LOC104097018, LOC104112076, LOC104121256, LOC104096469, LOC104103140, LOC104112673, LOC104100768, LOC104097643, LOC104106993, LOC104091683,
LOC104096094, LOC104121144, LOC104095668, LOC104093142, LOC104086523, LOC104120764, LOC104088926, LOC104086150, LOC104106505, LOC104109100, LOC104108597, LOC104108997, LOC104100889, LOC104103363, LOC104108030, LOC104092827, LOC104105311, LOC104086904, LOC104106647, LOC104092083, LOC104107909, LOC104106940, LOC104114892, LOC104102758, LOC104088723,
LOC104095350, LOC104095239, LOC104121425, LOC104117000, LOC104098795, LOC104107546, LOC104107851, LOC104100322, LOC104097151, LOC104087927, LOC104118433, LOC104089185, LOC104119906, LOC104110080, LOC104105213, LOC104084583, LOC104111727, LOC104105571, LOC104088115, LOC104104780, LOC104098339, LOC104105982, LOC104115670, LOC104111125, LOC104106146,
LOC104120421, LOC104103757, LOC104099797, LOC104090610, LOC104104951, LOC104107329, LOC104102545, LOC104114959, LOC104111329, LOC104100545, LOC104095971, LOC104097619, LOC104105182, LOC104091544, LOC104102121, LOC104099508, LOC104091662, LOC104117754, LOC104099011, LOC104096715, LOC104100716, LOC104089386, LOC104087530, LOC104096479, LOC104098484,
LOC104099534, LOC104105552, LOC104108324, LOC104110264, LOC104106675, LOC104093123, LOC104092650, LOC104096293, LOC104107023, LOC104094883, LOC104091037, LOC104095934, LOC104093833, LOC104116060, LOC104110251, LOC104093154, LOC104095473, LOC104118199, LOC104099990, LOC104090204, LOC104103902, LOC104097369, LOC104097676, LOC104089727, LOC104105443,
LOC104120391, LOC104099777, LOC104110925, LOC104114755, LOC104094920, LOC104118800, LOC104101134, LOC104120528, LOC104102341, LOC104097734, LOC104120186, LOC104120091, LOC104094749, LOC104109986, LOC104117487, LOC104119698, LOC104113172, LOC104098343, LOC104111410, LOC104109616, LOC104114602, LOC104091467, LOC104089089, LOC104099760, LOC104106459,
LOC104118058, LOC104092542, LOC104096105, LOC104101249, LOC104096689, LOC104113132, LOC104091176, LOC104104683, LOC104098479, LOC104115028, LOC104101898, LOC104110457, LOC104114176, LOC104098340, LOC104117399, LOC104111247, LOC104103996, LOC104118409, LOC104105486, LOC104113858, LOC104118020, LOC104110712, LOC104086785, LOC104090083, LOC104098640,
LOC104111111, LOC104087129, LOC104116979, LOC104092288, LOC104092788, LOC104117586, LOC104099509, LOC104093930, LOC104101547, LOC104119948, LOC104095003, LOC104112687, LOC104089240, LOC104113392, LOC104121189, LOC104112253, LOC104086201, LOC104110521, LOC104115598, LOC104107231, LOC104117438, LOC104104535, LOC104085817, LOC104115617, LOC104087565,
LOC104106621, LOC104118644, LOC104114145, LOC104094174, LOC104114850, LOC104097381, LOC104119723, LOC104090751, LOC104109140, LOC104103973, LOC104105477, LOC104090508, LOC104121124, LOC104095586, LOC104094443, LOC104087082, LOC104084598, LOC104100918, LOC104094254, LOC104119526, LOC104120989, LOC104101975, LOC104110435, LOC104107736, LOC104106874,
LOC104093457, LOC104096959, LOC104118657, LOC104087729, psaA, LOC104088759, LOC104099690, LOC104118835, LOC104101793, LOC104113332, LOC104118855, LOC104121362, LOC104091324, LOC104110355, LOC104117311, LOC104100815, LOC104096525, LOC104118461, LOC104116205, LOC104089194, LOC104109707, LOC104096466, LOC104113005, LOC104108300, LOC104109477,
LOC104108709, LOC104112049, LOC104087992, LOC104092924, LOC104101722, LOC104110961, LOC104118712, LOC104090995, LOC104102916, LOC104121432, LOC104100990, LOC104102066, LOC104087464, LOC104088948, LOC104093532, LOC104114624, LOC104108089, LOC104105074, LOC104097181, LOC104115800, LOC104084920, LOC104085518, LOC104085047, LOC104113661, LOC104087173,
LOC104096687, LOC104097265, LOC104106094, LOC104091104, LOC104085317, LOC104096496, LOC104087845, LOC104089103, LOC104107065, LOC104104740, LOC104120481, LOC104116225, LOC104119191, LOC104110945, LOC104102919, LOC104097053, LOC104114787, LOC104118173, LOC104091072, LOC104089556, LOC104097082, LOC104104947, LOC104103147, LOC104097571, LOC104096933,
LOC104101182, LOC104118363, LOC104093998, LOC104088915, LOC104100799, LOC104094216, LOC104105961, LOC104090292, LOC104109399, LOC104103811, LOC104119489, LOC104104256, LOC104108464, LOC104097068, LOC104095509, LOC104087640, LOC104089451, LOC104093454, LOC104120390, LOC104109037, LOC104108599, LOC104113682, LOC104096634, LOC104091705, LOC104109807,
LOC104101594, LOC104099070, LOC104087651, LOC104099127, LOC104098018, LOC104109475, LOC104102728, LOC104086867, LOC104089207, LOC104085720, LOC104099230, LOC104091511, LOC104109751, LOC104089092, LOC104109743, LOC104119259, LOC104097014, LOC104112781, LOC104118729, LOC104109386, LOC104090843, LOC104085306, TRNAY-GUA, LOC104117174, LOC104112288,
LOC104087634, LOC104114924, LOC104090853, LOC104115159, LOC104113007, LOC104109297, LOC104097473, LOC104114390, LOC104110647, LOC104104705, LOC104116744, LOC104108627, LOC104100103, LOC104104536, LOC104103089, LOC104086439, LOC104106171, LOC104085202, LOC104104972, LOC104121345, LOC104117427, LOC104091535, LOC104095097, LOC104090697, LOC104090107,
LOC104094036, LOC104098988, LOC104120922, LOC104111604, TRNAD-GUC, LOC104118262, LOC104105740, LOC104111031, LOC104115175, LOC104094414, LOC104105237, LOC104088287, LOC104101140, LOC104111916, LOC104115230, LOC104088306, LOC104084967, LOC104118664, LOC104121234, LOC104086764, LOC104093543, LOC104084689, LOC104100803, LOC104099368, LOC104102440,
LOC104088325, LOC104103296, LOC104085976, LOC104112169, LOC104112346, LOC104113805, LOC104118906, LOC104098077, LOC104097197, LOC104091374, LOC104098413, LOC104096030, LOC104090540, LOC104118470, LOC104086202, LOC104088724, LOC104116889, LOC104106927, LOC104097256, LOC104112247, LOC104107696, LOC104104211, LOC104092416, LOC104112954, LOC104090043,
LOC104106190, LOC104094674, LOC104099621, LOC104099867, LOC104105891, LOC104100308, LOC104101026, LOC104100552, LOC104118961, LOC104105775, LOC104089780, LOC104091521, LOC104091147, LOC104102895, LOC104086610, LOC104088997, LOC104085071, LOC104111240, LOC104104867, LOC104097638, LOC104114834, LOC104112894, LOC104091677, LOC104088501, LOC104090964,
LOC104098063, LOC104096685, LOC104121079, LOC104106166, LOC104086600, LOC104101522, LOC104092102, LOC104117301, LOC104108883, LOC104101236, LOC104096235, LOC104121228, LOC104116042, LOC104104482, LOC104097866, LOC104119566, LOC104120993, LOC104110598, LOC104121574, LOC104084588, LOC104120496, LOC104120078, LOC104091263, LOC104086254, LOC104101010,
LOC104115360, LOC104118172, LOC104092740, LOC104095347, LOC104099507, LOC104095035, LOC104098615, LOC104099751, LOC104093636, LOC104111906, LOC104096907, LOC104085324, LOC104111222, LOC104116648, LOC104119531, LOC104107491, LOC104112503, LOC104097816, LOC104121303, LOC104088492, LOC104097712, LOC104104957, LOC104107751, LOC104103675, LOC104109440,
LOC104118489, LOC104109903, LOC104085366, LOC104107149, LOC104099258, LOC104118847, LOC104121354, LOC104100155, LOC104117777, LOC104119256, LOC104096524, LOC104117518, LOC104102021, LOC104106636

Regulon: LOC104095745 targets
